EMBL GEMs Desulfovibrio gracilis DSM 16080: Valine, leucine and isoleucine degradation
Organism: Desulfovibrio gracilis DSM 16080
3 reactions.
The model file names no subsystems; reactions are grouped by the subsystem or pathway that their identifiers have in BiGG, VMH, KEGG or MetaCyc, so a group may be only a fragment of its pathway.

1. 2 Methylprop 2 enoyl CoA  2 Methylbut 2 enoyl CoA (ECOAH9ir), EC 4.2.1.17
   H2O + Trans-2-Methylbut-2-enoyl-CoA <-> (S)-3-Hydroxy-2-methylbutyryl-CoA  (cytosol)

2. 3 hydroxyacyl CoA dehydrogenase  2 Methylacetoacetyl CoA (HACD9), EC 1.1.1.35
   NAD+ + (S)-3-Hydroxy-2-methylbutyryl-CoA <-> H+ + NADH + 2-Methyl-3-acetoacetyl-CoA  (cytosol)

3. 2-Methylacetyl-CoA thiolase (MACCOAT), EC 2.3.1.9
   CoA + 2-Methyl-3-acetoacetyl-CoA -> Acetyl-CoA + Propanoyl-CoA  (cytosol)